# beta-Lactam resistance - Pectobacterium brasiliense
KEGG pathway pbra01501
Organism: Pectobacterium brasiliense (Prokaryotes > Bacteria > Enterobacteria > Pectobacterium)
Projected from a reference pathway through KEGG orthologs, so not all of it need apply to this organism.
Class: Human Diseases > Drug resistance: antimicrobial

Interactions and regulation (reference wiring, genes placed by orthology)
  Key: -> activation, -| inhibition, => induced expression, =| repressed expression, --- binding, -+- dissociation, ..> indirect effect, -/- lost interaction, ... state change.
  B5S52_12770 [ompF] -> beta-Lactam antibiotics
  beta-Lactam antibiotics -| B5S52_01755 [mrcA]; B5S52_15695 [mrdA]; B5S52_03505 [ftsI]; the complex of B5S52_16165 [acrB] + B5S52_16160 [acrA] + B5S52_19655 [tolC]/B5S52_20185 [tolC]
  beta-Lactam antibiotics -> B5S52_16300 [ampG]; oppB group (oppB, oppD, B5S52_09925 [oppA], B5S52_10210 [oppA], B5S52_11705 [oppA], B5S52_11710 [oppA], B5S52_11695 [oppC], B5S52_11685 [oppF]) (indirect effect)
  oppB group -> B5S52_08920 [nagZ] (indirect effect)
  B5S52_16300 [ampG] -> B5S52_08920 [nagZ] (indirect effect)
  B5S52_08240 [bla2] -| beta-Lactam antibiotics

Genes
  B5S52_12770: porin [K09476]
  B5S52_16300: muropeptide transporter AmpG [K08218]
  B5S52_08920: beta-N-acetylhexosaminidase [K01207; EC 3.2.1.52]
  B5S52_09925: oligopeptide ABC transporter substrate-binding protein OppA [K15580]
  B5S52_10210: oligopeptide ABC transporter substrate-binding protein OppA [K15580]
  B5S52_11705: oligopeptide ABC transporter substrate-binding protein OppA [K15580]
  B5S52_11710: oligopeptide ABC transporter substrate-binding protein OppA [K15580]
  oppB (B5S52_11700): oligopeptide transporter permease [K15581]
  B5S52_11695: peptide ABC transporter permease [K15582]
  oppD (B5S52_11690): oligopeptide ABC transporter ATP-binding protein OppD [K15583]
  B5S52_11685: oligopeptide ABC transporter ATP-binding protein OppF [K10823]
  B5S52_04470: RNA ligase RtcB family protein [K18148]
  B5S52_16160: efflux transporter periplasmic adaptor subunit [K03585]
  B5S52_16165: multidrug efflux RND transporter permease subunit [K18138]
  B5S52_19655: hypothetical protein [K12340]
  B5S52_20185: outer membrane channel protein TolC [K12340]
  B5S52_01755: carboxypeptidase/penicillin-binding protein 1A [K05366; EC 2.4.99.28, 3.4.16.4]
  B5S52_15695: penicillin-binding protein 2 [K05515; EC 3.4.16.4]
  B5S52_03505: peptidoglycan glycosyltransferase FtsI [K03587; EC 3.4.16.4]
  B5S52_08240: CAR family subclass B3 metallo-beta-lactamase [K17837; EC 3.5.2.6]
